A KEGG organism pathway
Organism: Lichenicola cladoniae (Prokaryotes > Bacteria > Alphaproteobacteria > Lichenicola)
The steps and any description are KEGG's general ones. This genome's genes are matched to them by orthology.

## Reaction sequence 1
1) Phosphatidylethanolamine => Phosphatidyl-N-methylethanolamine. S-Adenosyl-L-methionine + Phosphatidylethanolamine <=> S-Adenosyl-L-homocysteine + Phosphatidyl-N-methylethanolamine (R02056, EC 2.1.1.17). Catalysed by phosphatidylethanolamine/phosphatidyl-N-methylethanolamine N-methyltransferase: HN018_06350, HN018_07745.
2) Phosphatidyl-N-methylethanolamine => Phosphatidyl-N-dimethylethanolamine. S-Adenosyl-L-methionine + Phosphatidyl-N-methylethanolamine <=> S-Adenosyl-L-homocysteine + Phosphatidyl-N-dimethylethanolamine (R03424, EC 2.1.1.71). Catalysed by phosphatidylethanolamine/phosphatidyl-N-methylethanolamine N-methyltransferase: HN018_06350, HN018_07745.
3) Phosphatidyl-N-dimethylethanolamine => Phosphatidylcholine. S-Adenosyl-L-methionine + Phosphatidyl-N-dimethylethanolamine <=> S-Adenosyl-L-homocysteine + Phosphatidylcholine (R01320, EC 2.1.1.71). Catalysed by phosphatidylethanolamine/phosphatidyl-N-methylethanolamine N-methyltransferase: HN018_06350, HN018_07745.

## Reaction sequence 2
1) Phosphatidate => CDP-diacylglycerol. CTP + Phosphatidate <=> Diphosphate + CDP-diacylglycerol (R01799, EC 2.7.7.41). Catalysed by phosphatidate cytidylyltransferase: HN018_09895.
2) CDP-diacylglycerol => Phosphatidylserine. CDP-diacylglycerol + L-Serine <=> CMP + Phosphatidylserine (R01800, EC 2.7.8.8). Catalysed by CDP-diacylglycerol---serine O-phosphatidyltransferase: HN018_06080.
3) Phosphatidylserine => Phosphatidylethanolamine. Phosphatidylserine <=> Phosphatidylethanolamine + CO2 (R02055, EC 4.1.1.65). Catalysed by phosphatidylserine decarboxylase: HN018_06085.

## Further reactions
* 1,2-Diacyl-sn-glycerol => Phosphatidate. ATP + 1,2-Diacyl-sn-glycerol <=> ADP + Phosphatidate (R02240, EC 2.7.1.107). Catalysed by diacylglycerol kinase (ATP): HN018_06230.
* Phosphatidylcholine => Choline phosphate + 1,2-Diacyl-sn-glycerol. Phosphatidylcholine + H2O <=> 1,2-Diacyl-sn-glycerol + Choline phosphate (R01312, EC 3.1.4.3). Catalysed by phospholipase C: HN018_07555, HN018_15680.
* sn-Glycero-3-phosphocholine => sn-Glycerol 3-phosphate + Choline. sn-Glycero-3-phosphocholine + H2O <=> Choline + sn-Glycerol 3-phosphate (R01030, EC 3.1.4.46). Catalysed by glycerophosphoryl diester phosphodiesterase: HN018_05765, HN018_10600.
* sn-Glycerol 3-phosphate <=> Glycerone phosphate. sn-Glycerol 3-phosphate + NAD+ <=> Glycerone phosphate + NADH + H+ (R00842, EC 1.1.1.94). Catalysed by glycerol-3-phosphate dehydrogenase (NAD(P)+): HN018_12350.
* 1-Acyl-sn-glycerol 3-phosphate => Phosphatidate. Phosphatidate + CoA <=> 1-Acyl-sn-glycerol 3-phosphate + Acyl-CoA (R02241, EC 2.3.1.51). Catalysed by 1-acyl-sn-glycerol-3-phosphate acyltransferase: HN018_06150.
* sn-Glycerol 3-phosphate <=> Glycerone phosphate. sn-Glycerol 3-phosphate + NADP+ <=> Glycerone phosphate + NADPH + H+ (R00844, EC 1.1.1.94). Catalysed by glycerol-3-phosphate dehydrogenase (NAD(P)+): HN018_12350.
* sn-Glycerol 3-phosphate <=> Glycerone phosphate. sn-Glycerol 3-phosphate + FAD <=> Glycerone phosphate + FADH2 (R00848, EC 1.1.5.3). Catalysed by glycerol-3-phosphate dehydrogenase: glpD (HN018_07380).
* sn-Glycerol 3-phosphate => 1-Acyl-sn-glycerol 3-phosphate. Acyl phosphate + sn-Glycerol 3-phosphate <=> 1-Acyl-sn-glycerol 3-phosphate + Orthophosphate (R12241, EC 2.3.1.275). Catalysed by acyl phosphate:glycerol-3-phosphate acyltransferase: plsY (HN018_17155).
* Phosphatidylethanolamine => Ethanolamine phosphate + 1,2-Diacyl-sn-glycerol. Phosphatidylethanolamine + H2O <=> 1,2-Diacyl-sn-glycerol + Ethanolamine phosphate (R02052, EC 3.1.4.3). Catalysed by phospholipase C: HN018_07555, HN018_15680.
* sn-Glycero-3-phosphoethanolamine => Ethanolamine + sn-Glycerol 3-phosphate. sn-Glycero-3-phosphoethanolamine + H2O <=> Ethanolamine + sn-Glycerol 3-phosphate (R01470, EC 3.1.4.46). Catalysed by glycerophosphoryl diester phosphodiesterase: HN018_05765, HN018_10600.
* 2-Acyl-sn-glycero-3-phosphoethanolamine => Phosphatidylethanolamine. Acyl-[acyl-carrier protein] + 2-Acyl-sn-glycero-3-phosphoethanolamine <=> Acyl-carrier protein + Phosphatidylethanolamine (R04864, EC 2.3.1.40). Catalysed by acyl-[acyl-carrier-protein]-phospholipid O-acyltransferase / long-chain-fatty-acid--[acyl-carrier-protein] ligase: HN018_15240.
* CDP-diacylglycerol => Phosphatidate. CDP-diacylglycerol + H2O <=> CMP + Phosphatidate (R01797, EC 3.6.1.26). Catalysed by CDP-diacylglycerol pyrophosphatase: HN018_14315.
* CDP-diacylglycerol => Phosphatidylglycerophosphate. CDP-diacylglycerol + sn-Glycerol 3-phosphate <=> CMP + Phosphatidylglycerophosphate (R01801, EC 2.7.8.5). Catalysed by CDP-diacylglycerol---glycerol-3-phosphate 3-phosphatidyltransferase: pgsA (HN018_09590).
* Phosphatidylglycerophosphate => Phosphatidylglycerol. Phosphatidylglycerophosphate + H2O <=> Phosphatidylglycerol + Orthophosphate (R02029, EC 3.1.3.27). Catalysed by phosphatidylglycerophosphatase A: HN018_09800.
* Phosphatidylglycerol => 1,2-Diacyl-sn-glycerol + 1,2-Diacyl-sn-glycerol. Phosphatidylglycerol + H2O <=> 1,2-Diacyl-sn-glycerol + sn-Glycerol 3-phosphate (R02027, EC 3.1.4.3). Catalysed by phospholipase C: HN018_07555, HN018_15680.
* Phosphatidylglycerol => Cardiolipin. 2 Phosphatidylglycerol <=> Cardiolipin + Glycerol (R07390, EC 2.7.8.-). Catalysed by cardiolipin synthase A/B: HN018_04735, HN018_05820.

This pathway is Glycerophospholipid metabolism - Lichenicola cladoniae.
KEGG pathway lck00564
Class: Metabolism > Lipid metabolism

## Modules complete in this genome
* Phosphatidylcholine (PC) biosynthesis, PE => PC (M00091)
* Phosphatidylethanolamine (PE) biosynthesis, PA => PS => PE (M00093)
